MapMan bin: Nucleotide metabolism > purines > ribonucleotide (RN) anabolism > glycinamide RN transformylase
Species: Quercus lobata
Database: MapMan bin assignment (PLAZA 5.0)
Identifier: 6.1.1.3
Parent bin: Nucleotide metabolism > purines > ribonucleotide (RN) anabolism

Genes assigned to this bin (2):
- LOC115963981 (phosphoribosylglycinamide formyltransferase, chloroplastic-like)
- LOC115981687 (phosphoribosylglycinamide formyltransferase, chloroplastic-like)
